E_coli_KTE31_388739.3_draft (MGXlab/DNNGIOR): Lysine degradation
Organism: Roseobacter sp. SK209-2-6
5 reactions and 4 genes.
The model file names no subsystems; reactions are grouped by the subsystem or pathway that their identifiers have in BiGG, VMH, KEGG or MetaCyc, so a group may be only a fragment of its pathway.

1. glutarate-semialdehyde:NAD+ oxidoreductase (rxn01729_c0), EC 1.2.1.20
   5-Oxopentanoate + H2O + NAD -> Glutarate + NADH + 2 H+  (cytosol)
   Genes: fig|388739.3.peg.3844

2. L-Pipecolate:oxygen 1,6-oxidoreductase (rxn01580_c0), EC 1.5.3.7
   L-Pipecolate + O2 -> delta1-Piperideine-6-L-carboxylate + H2O2 + H+  (cytosol)
   Genes: fig|388739.3.peg.3991

3. Butanoyl-CoA:acetoacetate CoA-transferase (rxn00994_c0), EC 2.8.3.9
   Acetoacetate + Butyryl-CoA <-> Butyrate + Acetoacetyl-CoA  (cytosol)
   Genes: fig|388739.3.peg.1197

4. 5-Aminopentanamide amidohydrolase (rxn01630_c0), EC 3.5.1.30
   5-Aminopentanamide + H2O -> 5-Aminopentanoate + NH3  (cytosol)
   Genes: fig|388739.3.peg.369

5. 6-Amino-2-oxohexanoate cyclation (rxn02916_c0)
   2-Oxo-6-aminocaproate -> delta1-Piperideine-2-carboxylate + H2O + H+  (cytosol)

Genes: fig|388739.3.peg.3844, fig|388739.3.peg.3991, fig|388739.3.peg.1197, fig|388739.3.peg.369